phosphatidylethanolamine biosynthesis II

Organism: Camptotheca acuminata
Source: CacuminataCyc enzyme list, placed on PMN pathways by enzyme name (computationally predicted pathway/genome database)

Identifier: PWY4FS-6
Synonyms: Kennedy pathway
Pathway class: Phosphatidylethanolamine Biosynthesis
Evidence in the reference record: computational

Summary (from the reference record of this pathway):
Phospholipids are the major structural components of biological membranes in plants, animals, and yeasts. In plants, phospholipids predominate extra-chloroplast membranes including the plasma membrane, mitochondria membrane, endoplasmic reticulum, and microsomal membrane, with phosphatidylcholine and phosphatidylethanolamine being the major constituents. Phospholipids are mostly synthesized in the endoplasmic reticulum membrane. Once synthesized, they are transported to other phospholipid containing membranes. There are at least three different pathways contribute to phosphatidylethanolamine biosynthesis, the decarboxylation pathway (phosphatidylserine and phosphatidylethanolamine biosynthesis I), the phosphoethanolamine transfer pathway (depicted here), and the base (head group) exchange reaction (a phosphatidylethanolamine + L-serine <=> a phosphatidylserine + ethanolamine). The phosphoethanolamine transfer pathway (this one) is believed to be the major pathway in phosphatidylserine biosynthesis.

Reactions in order:
1. H+ + L-serine => ethanolamine + CO2 (EC 4.1.1; RXN-5641)
   no enzyme is linked to this step in the database
2. ethanolamine + ATP => H+ + O-phosphoethanolamine + ADP (EC 2.7.1.82; ETHANOLAMINE-KINASE-RXN)
   enzyme: ethanolamine kinase, encoded by CACGENE09785, CACGENE12804, CACGENE15715
3. H+ + O-phosphoethanolamine + CTP => CDP-ethanolamine + diphosphate (EC 2.7.7.14; 2.7.7.14-RXN)
   enzyme: ethanolamine-phosphate cytidylyltransferase, encoded by CACGENE20036, CACGENE23504
4. a 1,2-diacyl-sn-glycerol + CDP-ethanolamine => a phosphatidylethanolamine + CMP + H+ (EC 2.7.8.1; ETHANOLAMINEPHOSPHOTRANSFERASE-RXN)
   enzyme: 1,2-diacyl-sn-glycerol ethanolaminephosphotransferase, encoded by CACGENE17610, CACGENE24605

Genes (7): CACGENE09785, CACGENE12804, CACGENE15715, CACGENE20036, CACGENE23504, CACGENE17610, CACGENE24605
